Steroid biosynthesis - Calonectris borealis (Cory's shearwater)
KEGG pathway cbor00100
Organism: Calonectris borealis (Cory's shearwater) (Eukaryotes > Animals > Birds > other Neoaves)
Projected from a reference pathway through KEGG orthologs, so not all of it need apply to this organism.
Only part of this genome's gene assignments is listed here.
Class: Metabolism > Lipid metabolism

Cholesterol biosynthesis, FPP => cholesterol (module M00101, complete in this genome)
1) trans,trans-Farnesyl diphosphate => Presqualene diphosphate. 2 trans,trans-Farnesyl diphosphate <=> Diphosphate + Presqualene diphosphate (R00702, EC 2.5.1.21). Catalysed by farnesyl-diphosphate farnesyltransferase: FDFT1 (142080048).
2) Presqualene diphosphate => Squalene. Presqualene diphosphate + NADPH + H+ <=> Diphosphate + Squalene + NADP+ (R02872, EC 2.5.1.21). Catalysed by farnesyl-diphosphate farnesyltransferase: FDFT1.
3) Squalene => (S)-2,3-Epoxysqualene. Squalene + Oxygen + [Reduced NADPH---hemoprotein reductase] <=> (S)-2,3-Epoxysqualene + [Oxidized NADPH---hemoprotein reductase] + H2O (R02874, EC 1.14.14.17). Catalysed by squalene monooxygenase: SQLE (142078527).
4) (S)-2,3-Epoxysqualene <=> Lanosterol (R03199, EC 5.4.99.7). Catalysed by lanosterol synthase: LSS (142083838).
5) Lanosterol => 4,4-Dimethyl-5alpha-cholesta-8,14,24-trien-3beta-ol. Lanosterol + 3 [Reduced NADPH---hemoprotein reductase] + 3 Oxygen <=> 4,4-Dimethyl-5alpha-cholesta-8,14,24-trien-3beta-ol + Formate + 3 [Oxidized NADPH---hemoprotein reductase] + 4 H2O (R05640, EC 1.14.14.154). Catalysed by sterol 14alpha-demethylase: CYP51A1 (142079498).
6) 4,4-Dimethyl-5alpha-cholesta-8,14,24-trien-3beta-ol => 14-Demethyllanosterol. 14-Demethyllanosterol + NADP+ <=> 4,4-Dimethyl-5alpha-cholesta-8,14,24-trien-3beta-ol + NADPH + H+ (R05639, EC 1.3.1.70). Catalysed by Delta14-sterol reductase (lamin-B receptor): LBR (142080932).
7) 14-Demethyllanosterol => 4alpha-Methylzymosterol-4-carboxylate. 14-Demethyllanosterol + 6 Ferrocytochrome b5 + 3 Oxygen + 6 H+ <=> 4alpha-Methylzymosterol-4-carboxylate + 6 Ferricytochrome b5 + 4 H2O (R07509, EC 1.14.18.9). Catalysed by methylsterol monooxygenase: MSMO1 (142081957).
8) 4alpha-Methylzymosterol-4-carboxylate => 3-Keto-4-methylzymosterol. 4alpha-Methylzymosterol-4-carboxylate + NADP+ <=> 3-Keto-4-methylzymosterol + NADPH + H+ + CO2 (R07494, EC 1.1.1.170). Catalysed by sterol-4alpha-carboxylate 3-dehydrogenase (decarboxylating): NSDHL (142087847).
9) 3-Keto-4-methylzymosterol => 4alpha-Methylzymosterol. 3-Keto-4-methylzymosterol + NADPH + H+ <=> 4alpha-Methylzymosterol + NADP+ (R07495, EC 1.1.1.270). Catalysed by 17beta-estradiol 17-dehydrogenase / 3beta-hydroxysteroid 3-dehydrogenase: HSD17B7 (142085076).
10) 4alpha-Methylzymosterol => 4alpha-Carboxy-5alpha-cholesta-8,24-dien-3beta-ol. 4alpha-Methylzymosterol + 6 Ferrocytochrome b5 + 3 Oxygen + 6 H+ <=> 4alpha-Carboxy-5alpha-cholesta-8,24-dien-3beta-ol + 6 Ferricytochrome b5 + 4 H2O (R12403, EC 1.14.18.9). Catalysed by methylsterol monooxygenase: MSMO1.
11) 4alpha-Carboxy-5alpha-cholesta-8,24-dien-3beta-ol => Zymosterone. 4alpha-Carboxy-5alpha-cholesta-8,24-dien-3beta-ol + NADP+ <=> Zymosterone + NADPH + H+ + CO2 (R12404, EC 1.1.1.170). Catalysed by sterol-4alpha-carboxylate 3-dehydrogenase (decarboxylating): NSDHL.
12) Zymosterone => Zymosterol. Zymosterone + NADPH + H+ <=> Zymosterol + NADP+ (R12405, EC 1.1.1.270). Catalysed by 17beta-estradiol 17-dehydrogenase / 3beta-hydroxysteroid 3-dehydrogenase: HSD17B7.
13) Zymosterol <=> 5alpha-Cholest-8-en-3beta-ol. Zymosterol + NADPH + H+ <=> 5alpha-Cholest-8-en-3beta-ol + NADP+ (R07498, EC 1.3.1.72). Catalysed by Delta24-sterol reductase: DHCR24 (142084748).
14) 5alpha-Cholest-8-en-3beta-ol => Lathosterol. Lathosterol <=> 5alpha-Cholest-8-en-3beta-ol (R03353, EC 5.3.3.5). Catalysed by cholestenol Delta-isomerase: EBP (142074345).
15) Lathosterol => 7-Dehydrocholesterol. Lathosterol + 2 Ferrocytochrome b5 + Oxygen + 2 H+ <=> 7-Dehydrocholesterol + 2 Ferricytochrome b5 + 2 H2O (R07215, EC 1.14.19.20). Catalysed by Delta7-sterol 5-desaturase: SC5D (142092674).
16) 7-Dehydrocholesterol => Cholesterol. Cholesterol + NAD+ <=> 7-Dehydrocholesterol + NADH + H+ (R01451, EC 1.3.1.21). Catalysed by 7-dehydrocholesterol reductase: DHCR7 (142088224). Alternatively: Cholesterol + NADP+ <=> 7-Dehydrocholesterol + NADPH + H+ (R01456, EC 1.3.1.21). Catalysed by 7-dehydrocholesterol reductase: DHCR7.

Cholecalciferol biosynthesis (module M00103, complete in this genome)
1) 7-Dehydrocholesterol => Vitamin D3. 7-Dehydrocholesterol + hn <=> Vitamin D3 (R03311). Non-enzymatic.
2) Vitamin D3 => Calcidiol. Calcidiol + [Oxidized NADPH---hemoprotein reductase] + H2O <=> Vitamin D3 + [Reduced NADPH---hemoprotein reductase] + Oxygen (R03611, EC 1.14.14.24). Catalysed by vitamin D 25-hydroxylase: CYP2R1 (142088120).
3) Calcidiol => Calcitriol. Calcidiol + 2 Reduced adrenal ferredoxin + 2 H+ + Oxygen <=> Calcitriol + Oxidized adrenal ferredoxin + H2O (R03610, EC 1.14.15.18). Catalysed by calcidiol 1-monooxygenase (25-hydroxyvitamin D3 1alpha-hydroxylase): CYP27B1 (142073609).

Further reactions
- Obtusifoliol => 4alpha-Methyl-5alpha-ergosta-8,14,24(28)-trien-3beta-ol. Obtusifoliol + 3 [Reduced NADPH---hemoprotein reductase] + 3 Oxygen <=> 4alpha-Methyl-5alpha-ergosta-8,14,24(28)-trien-3beta-ol + Formate + 3 [Oxidized NADPH---hemoprotein reductase] + 4 H2O (R05731, EC 1.14.14.154). Catalysed by sterol 14alpha-demethylase: CYP51A1.
- 4alpha-Methylfecosterol <=> 24-Methylenelophenol (R07484, EC 5.3.3.5). Catalysed by cholestenol Delta-isomerase: EBP.
- Delta7-Avenasterol => 5-Dehydroavenasterol. Delta7-Avenasterol + 2 Ferrocytochrome b5 + Oxygen + 2 H+ <=> 5-Dehydroavenasterol + 2 Ferricytochrome b5 + 2 H2O (R07486, EC 1.14.19.20). Catalysed by Delta7-sterol 5-desaturase: SC5D.
- 5-Dehydroavenasterol <=> Isofucosterol (R07487, EC 1.3.1.21). Catalysed by 7-dehydrocholesterol reductase: DHCR7.
- Isofucosterol => beta-Sitosterol. Isofucosterol + NADPH + H+ <=> beta-Sitosterol + NADP+ (R07488, EC 1.3.1.-). Catalysed by Delta24-sterol reductase: DHCR24.
- Episterol => 5-Dehydroepisterol. Episterol + 2 Ferrocytochrome b5 + Oxygen + 2 H+ <=> 5-Dehydroepisterol + 2 Ferricytochrome b5 + 2 H2O (R07491, EC 1.14.19.20). Catalysed by Delta7-sterol 5-desaturase: SC5D.
- 5-Dehydroepisterol <=> 24-Methylenecholesterol (R07492, EC 1.3.1.21). Catalysed by 7-dehydrocholesterol reductase: DHCR7.
- 24-Methylenecholesterol => Campesterol. 24-Methylenecholesterol + NADPH + H+ <=> Campesterol + NADP+ (R07493, EC 1.3.1.-). Catalysed by Delta24-sterol reductase: DHCR24.
- Episterol => 5,7,24(28)-Ergostatrienol. Episterol + 2 Ferrocytochrome b5 + Oxygen + 2 H+ <=> 5,7,24(28)-Ergostatrienol + 2 Ferricytochrome b5 + 2 H2O (R07505). Catalysed by Delta7-sterol 5-desaturase: SC5D.
- 24-Methylenecholesterol => 24-epi-Campesterol. 24-Methylenecholesterol + NADPH + H+ <=> 24-epi-Campesterol + NADP+ (R11096, EC 1.3.1.-). Catalysed by Delta24-sterol reductase: DHCR24.
- Lanosterol <=> 24,25-Dihydrolanosterol. Lanosterol + NADPH + H+ <=> 24,25-Dihydrolanosterol + NADP+ (R03689, EC 1.3.1.72). Catalysed by Delta24-sterol reductase: DHCR24.
- Lanosterol => 4,4-Dimethyl-5alpha-cholesta-8,14,24-trien-3beta-ol. Lanosterol + 6 Reduced ferredoxin + 6 H+ + 3 Oxygen <=> 4,4-Dimethyl-5alpha-cholesta-8,14,24-trien-3beta-ol + Formate + 6 Oxidized ferredoxin + 4 H2O (R12323, EC 1.14.15.36). Catalysed by sterol 14alpha-demethylase: CYP51A1.
- 14-Demethyllanosterol <=> 4,4-Dimethyl-5alpha-cholesta-8-en-3beta-ol. 14-Demethyllanosterol + NADPH + H+ <=> 4,4-Dimethyl-5alpha-cholesta-8-en-3beta-ol + NADP+ (R07499, EC 1.3.1.72). Catalysed by Delta24-sterol reductase: DHCR24.
- Zymosterol <=> 5alpha-Cholesta-7,24-dien-3beta-ol (R04804, EC 5.3.3.5). Catalysed by cholestenol Delta-isomerase: EBP.
- 7-Dehydrodesmosterol <=> 7-Dehydrocholesterol. 7-Dehydrodesmosterol + NADPH + H+ <=> 7-Dehydrocholesterol + NADP+ (R07507, EC 1.3.1.72). Catalysed by Delta24-sterol reductase: DHCR24.
- Lathosterol <=> 5alpha-Cholesta-7,24-dien-3beta-ol. Lathosterol + NADP+ <=> 5alpha-Cholesta-7,24-dien-3beta-ol + NADPH + H+ (R05703, EC 1.3.1.72). Catalysed by Delta24-sterol reductase: DHCR24.
- Cholesterol <=> Desmosterol. Cholesterol + NADP+ <=> Desmosterol + H+ + NADPH (R01457, EC 1.3.1.72). Catalysed by Delta24-sterol reductase: DHCR24.
- Cholesterol <=> Cholesterol ester. Acyl-CoA + Cholesterol <=> CoA + Cholesterol ester (R01461, EC 2.3.1.26). Catalysed by sterol O-acyltransferase: SOAT1 (142085149).
- Cholesterol ester => Cholesterol. Cholesterol ester + H2O <=> Cholesterol + Fatty acid (R01462, EC 3.1.1.13). Catalysed by lysosomal acid lipase/cholesteryl ester hydrolase: 142084023, 142084245, 142084251; bile salt-stimulated lipase: 142091404, 142091405.
- Calcidiol => Secalciferol. Calcidiol + 2 Reduced adrenal ferredoxin + 2 H+ + Oxygen <=> Secalciferol + 2 Oxidized adrenal ferredoxin + H2O (R09516, EC 1.14.15.16). Catalysed by vitamin D3 24-hydroxylase: CYP24A1 (142089504).
- Calcitriol => Calcitetrol. Calcitriol + 2 Reduced adrenal ferredoxin + 2 H+ + Oxygen <=> Calcitetrol + 2 Oxidized adrenal ferredoxin + H2O (R09515, EC 1.14.15.16). Catalysed by vitamin D3 24-hydroxylase: CYP24A1.

Modules complete in this genome
- Cholecalciferol biosynthesis (M00103)
- Cholesterol biosynthesis, FPP => cholesterol (M00101)
